One subsystem of EMBL GEMs Olivibacter sitiensis DSM 17696, a genome-scale metabolic model of Olivibacter sitiensis DSM 17696: 52 reactions and 36 genes.
The model file names no subsystems; reactions are grouped by the subsystem or pathway that their identifiers have in BiGG, VMH, KEGG or MetaCyc, so a group may be only a fragment of its pathway.

- H+ [extracellular space] + 2-Phosphoglycolate [extracellular space] <-> 2-Phosphoglycolate [cytosol] + H+ [cytosol]. 2 Phosphoglycolate transport inout via proton symport, no gene assigned.
- H+ [extracellular space] + 6-Phospho-D-gluconate [extracellular space] <-> 6-Phospho-D-gluconate [cytosol] + H+ [cytosol]. 6 Phospho D gluconate transport inout via proton symport, no gene assigned.
- L Arabinitol [extracellular space] <-> L Arabinitol [cytosol]. L arabinitol transport via passive diffusion, no gene assigned.
- Adenosine [extracellular space] + H+ [extracellular space] -> Adenosine [cytosol] + H+ [cytosol]. Adenosine transport in via proton symport, encoded by WP_028297816.1.
- L-Arabinose [extracellular space] + H+ [extracellular space] <-> L-Arabinose [cytosol] + H+ [cytosol]. L-arabinose transport via proton symport, encoded by WP_028297101.1 or WP_036603433.1.
- L-Aspartate [extracellular space] + H+ [extracellular space] <-> L-Aspartate [cytosol] + H+ [cytosol]. L aspartate reversible transport via proton symport, encoded by WP_051293313.1.
- ATP [cytosol] + Calcium [cytosol] + H2O [cytosol] -> ADP [cytosol] + H+ [cytosol] + Phosphate [cytosol] + Calcium [extracellular space]. Calcium efflux  via ABC system (EC 3.6.3, 3.6.3.8), encoded by WP_028298257.1.
- ATP [cytosol] + Cadmium [cytosol] + H2O [cytosol] -> ADP [cytosol] + H+ [cytosol] + Phosphate [cytosol] + Cadmium [extracellular space]. Cadmium transport out via ABC system (EC 3.6.3.46), encoded by WP_084163760.1.
- Cadmium [cytosol] + H+ [extracellular space] + Potassium [extracellular space] -> H+ [cytosol] + Potassium [cytosol] + Cadmium [extracellular space]. Cadminum transport out via antiport, encoded by WP_028296048.1.
- Cytosine [extracellular space] + H+ [extracellular space] -> Cytosine [cytosol] + H+ [cytosol]. Cytosine transport in via proton symport, no gene assigned.
- ATP [cytosol] + Cu2+ [cytosol] + H2O [cytosol] -> ADP [cytosol] + H+ [cytosol] + Phosphate [cytosol] + Cu2+ [extracellular space]. Copper export via ATPase (EC 3.6.3.4), encoded by WP_026706440.1 or WP_028297392.1.
- Cytidine [extracellular space] + H+ [extracellular space] -> Cytidine [cytosol] + H+ [cytosol]. Cytidine transport in via proton symport, encoded by WP_028297816.1.
- Ethanolamine [extracellular space] + H+ [extracellular space] -> Ethanolamine [cytosol] + H+ [cytosol]. Ethanolamine transport inout via proton symport, encoded by WP_028296327.1.
- ATP [cytosol] + H2O [cytosol] + Fe2+ [extracellular space] -> ADP [cytosol] + Fe2+ [cytosol] + H+ [cytosol] + Phosphate [cytosol]. Iron (II) transport via ABC system, encoded by WP_028295573.1 or WP_028298251.1.
- D-Fructose [periplasm] + H+ [periplasm] -> D-Fructose [cytosol] + H+ [cytosol]. D-fructose transport in via proton symport (periplasm), encoded by WP_051293218.1.
- Fumarate [extracellular space] + H+ [extracellular space] <-> Fumarate [cytosol] + H+ [cytosol]. Fumarate reversible transport via symport, encoded by WP_051293313.1.
- D-Galactose [extracellular space] + H+ [extracellular space] -> D-Galactose [cytosol] + H+ [cytosol]. D galactose transport in via proton symport, encoded by WP_028296714.1 or WP_028297101.1.
- D-Galacturonate [extracellular space] + H+ [extracellular space] <-> D-Galacturonate [cytosol] + H+ [cytosol]. D-galacturonate transport via proton symport, reversible, encoded by WP_028297273.1.
- D-Gluconate [extracellular space] + H+ [extracellular space] <-> D-Gluconate [cytosol] + H+ [cytosol]. D-gluconate transport via proton symport, reversible, encoded by WP_028296375.1.
- D-Glucuronate [extracellular space] + H+ [extracellular space] <-> D-Glucuronate [cytosol] + H+ [cytosol]. D-glucuronate transport via proton symport, reversible, encoded by WP_028297273.1.
- ATP [cytosol] + H2O [cytosol] + Beta-1,3/1,4-glucan (Barley, n=6, Glc beta1->3,4 Glc) [extracellular space] -> ADP [cytosol] + H+ [cytosol] + Phosphate [cytosol] + Beta-1,3/1,4-glucan (Barley, n=6, Glc beta1->3,4 Glc) [cytosol]. Glucan transport via ATP transporter, no gene assigned.
- ATP [cytosol] + H2O [cytosol] + Beta-1,3/1,4-glucan (Barley, n=4, Glc beta1->3,4 Glc) [extracellular space] -> ADP [cytosol] + H+ [cytosol] + Phosphate [cytosol] + Beta-1,3/1,4-glucan (Barley, n=4, Glc beta1->3,4 Glc) [cytosol]. Glucan transport via ATP transporter, no gene assigned.
- L-Glutamate [extracellular space] + H+ [extracellular space] <-> L-Glutamate [cytosol] + H+ [cytosol]. L glutamate transport via proton symport  reversible, encoded by WP_028296613.1 or WP_051293313.1.
- L-Glutamate [extracellular space] + Sodium [extracellular space] -> L-Glutamate [cytosol] + Sodium [cytosol]. Na+/glutamate symport, encoded by WP_051293313.1.
- Glycine betaine [extracellular space] + H+ [extracellular space] <-> Glycine betaine [cytosol] + H+ [cytosol]. Glycine betaine transport via proton symport, reversible, no gene assigned.
- Glycerol [extracellular space] -> Glycerol [cytosol]. Glycerol transport via uniport (facilitated diffusion), encoded by WP_028296786.1.
- H+ [periplasm] + Hexadecanoate (n-C16:0) [periplasm] -> H+ [cytosol] + Hexadecanoate (n-C16:0) [cytosol]. Hexadecanoate transport via proton symport, encoded by WP_028296344.1.
- H+ [extracellular space] + Inosine [extracellular space] -> H+ [cytosol] + Inosine [cytosol]. Inosine transport in via proton symport, encoded by WP_028297816.1.
- H+ [extracellular space] + Myo-Inositol [extracellular space] <-> H+ [cytosol] + Myo-Inositol [cytosol]. Inositol transport in via proton symport, encoded by WP_084163910.1.
- Phosphoenolpyruvate [cytosol] + Lactose [extracellular space] -> Pyruvate [cytosol] + Lactose-6-phosphate [cytosol]. Lactose transport via PEP:Pyr PTS, no gene assigned.
- ATP [cytosol] + H2O [cytosol] + Laminaribiose [extracellular space] -> ADP [cytosol] + H+ [cytosol] + Phosphate [cytosol] + Laminaribiose [cytosol]. Laminoribiose transport via ABC-transporter, no gene assigned.
- H+ [extracellular space] + L-Malate [extracellular space] <-> H+ [cytosol] + L-Malate [cytosol]. L malate reversible transport via proton symport, encoded by WP_051293313.1.
- ATP [cytosol] + H2O [cytosol] + Maltose [extracellular space] -> ADP [cytosol] + H+ [cytosol] + Maltose [cytosol] + Phosphate [cytosol]. Maltose transport via ABC system (EC 3.6.3.19), no gene assigned.
- ATP [cytosol] + H2O [cytosol] + Maltoheptaose [extracellular space] -> ADP [cytosol] + H+ [cytosol] + Maltoheptaose [cytosol] + Phosphate [cytosol]. MALTHPabc, no gene assigned.
- ATP [cytosol] + H2O [cytosol] + Maltohexaose [extracellular space] -> ADP [cytosol] + H+ [cytosol] + Maltohexaose [cytosol] + Phosphate [cytosol]. Maltohexaose transport via ABC system, no gene assigned.
- ATP [cytosol] + H2O [cytosol] + Mannotriose (beta-1,4) [extracellular space] -> ADP [cytosol] + H+ [cytosol] + Phosphate [cytosol] + Mannotriose (beta-1,4) [cytosol]. Mannotriose transport via ABC transporter, no gene assigned.
- ATP [cytosol] + H2O [cytosol] + L-Methionine [extracellular space] -> ADP [cytosol] + H+ [cytosol] + L-Methionine [cytosol] + Phosphate [cytosol]. L-methionine transport via ABC system, encoded by WP_028297396.1 and WP_028297397.1 and WP_036602461.1.
- Magnesium [extracellular space] -> Magnesium [cytosol]. Magnesium transport in/out via permease (no H+), encoded by WP_028298000.1 or WP_036600778.1.
- H+ [extracellular space] + Mn2+ [extracellular space] -> H+ [cytosol] + Mn2+ [cytosol]. Manganese transport in via proton symport, encoded by WP_028296676.1 or WP_028298908.1.
- ATP [cytosol] + H2O [cytosol] + Molybdate [extracellular space] -> ADP [cytosol] + H+ [cytosol] + Molybdate [cytosol] + Phosphate [cytosol]. Molybdate transport via ABC system (EC 3.6.3.29), encoded by WP_028297383.1 and WP_028297384.1 and WP_036602453.1.
- ATP [cytosol] + H2O [cytosol] + Nickel [extracellular space] -> ADP [cytosol] + H+ [cytosol] + Nickel [cytosol] + Phosphate [cytosol]. Nickel transport via ABC system (EC 3.6.3.24), no gene assigned.
- H+ [periplasm] + Octadecanoate (n-C18:0) [periplasm] -> H+ [cytosol] + Octadecanoate (n-C18:0) [cytosol]. Octadecanoate transport via proton symport, no gene assigned.
- ATP [cytosol] + H2O [cytosol] + Phosphate [extracellular space] -> ADP [cytosol] + H+ [cytosol] + 2 Phosphate [cytosol]. Phosphate transport via ABC system (EC 3.6.3.27), encoded by WP_028296639.1 or (WP_028296636.1 and WP_028296637.1 and WP_028296638.1 and WP_028296639.1).
- 3 Sodium [extracellular space] + Phosphate [extracellular space] -> 3 Sodium [cytosol] + Phosphate [cytosol]. Phosphate transport in/out via three Na+ symporter, encoded by WP_028296618.1.
- ATP [cytosol] + H2O [cytosol] + Spermidine [extracellular space] -> ADP [cytosol] + H+ [cytosol] + Phosphate [cytosol] + Spermidine [cytosol]. Spermidine transport via ABC system (EC 3.6.3.31), no gene assigned.
- Sulfur [extracellular space] <-> Sulfur [cytosol]. Sulfur diffusion, spontaneous (no gene).
- H+ [extracellular space] + Thymidine [extracellular space] -> H+ [cytosol] + Thymidine [cytosol]. Thymidine transport in via proton symport, encoded by WP_028297816.1.
- ATP [cytosol] + H2O [cytosol] + Xylotriose [extracellular space] -> ADP [cytosol] + H+ [cytosol] + Phosphate [cytosol] + Xylotriose [cytosol]. Xylotriose ABC transport, no gene assigned.
- ATP [cytosol] + H2O [cytosol] + Xylan (4 backbone units, 1 glcur side chain) [extracellular space] -> ADP [cytosol] + H+ [cytosol] + Phosphate [cytosol] + Xylan (4 backbone units, 1 glcur side chain) [cytosol]. Oligo-xylan ABC transport, no gene assigned.
- ATP [cytosol] + H2O [cytosol] + Xylobiose [extracellular space] -> ADP [cytosol] + H+ [cytosol] + Phosphate [cytosol] + Xylobiose [cytosol]. Xylobiose ABC transport, no gene assigned.
- H+ [extracellular space] + D-Xylose [extracellular space] -> H+ [cytosol] + D-Xylose [cytosol]. D-xylose transport in via proton symport, encoded by WP_028297101.1 or WP_051293218.1 or WP_084163774.1.
- Zinc [cytosol] + H+ [extracellular space] + Potassium [extracellular space] -> H+ [cytosol] + Potassium [cytosol] + Zinc [extracellular space]. Zinc transport out via antiport, encoded by WP_028296048.1.

Genes: WP_028297816.1, WP_028297101.1, WP_036603433.1, WP_051293313.1, WP_028298257.1, WP_084163760.1, WP_028296048.1, WP_026706440.1, WP_028297392.1, WP_028296327.1, WP_028295573.1, WP_028298251.1, WP_051293218.1, WP_028296714.1, WP_028297273.1, WP_028296375.1, WP_028296613.1, WP_028296786.1, WP_028296344.1, WP_084163910.1, WP_028297396.1, WP_028297397.1, WP_036602461.1, WP_028298000.1, WP_036600778.1, WP_028296676.1, WP_028298908.1, WP_028297383.1, WP_028297384.1, WP_036602453.1, WP_028296639.1, WP_028296636.1, WP_028296637.1, WP_028296638.1, WP_028296618.1, WP_084163774.1

Subsystem: Transport